Pectin degradation in Penicillium roqueforti FM164

Class: Glycan metabolism. Proteins placed by automatic annotation (unreviewed entries).

Sub-pathway: 2-dehydro-3-deoxy-D-gluconate from pectin
Step 1 of 5: pectinesterase (EC 3.1.1.11). Genes: pmeA (PROQFM164_S06g000332, W6QN44)
  [(1->4)-alpha-D-galacturonosyl methyl ester](n) + n H2O = [(1->4)-alpha-D-galacturonosyl](n) + n methanol + n H(+) [RHEA:22380]

Not placed at a step:
Other members. Genes: PROQFM164_S02g001950 (W6QCA5)
